One subsystem of Path2Models BMID000000141403, a genome-scale metabolic model of Burkholderia ambifaria (strain MC40-6): 7 reactions and 15 genes.
The model assigns no subsystems; reactions are grouped by the KEGG pathway of their KEGG reaction, so a group may be only a fragment of its pathway. Arrows are two-way because the pipeline did not curate directions.

reaction | equation | compartment | EC | gene rule | PMID
phosphoenolpyruvate 2,3-phosphonomutase | H(+) + phosphoenolpyruvate <-> 3-phosphonatopyruvate | intracellular | 5.4.2.9 | BamMC406_4016 or MetaCyc_GH38_4093_MONOMER | -
3-phosphonopyruvate carboxy-lyase | H(+) + CO(2) + phosphonoacetaldehyde <-> 2 H(+) + 3-phosphonatopyruvate | intracellular | 4.1.1.82 | MetaCyc_GH38_4092_MONOMER | -
Phosphonoacetate phosphonohydrolase | H2O + hydrogen phosphonatoacetate(2-) <-> H(+) + acetate + phosphate | intracellular | 3.11.1.2 | BamMC406_6268 or MetaCyc_GH38_5268_MONOMER or MetaCyc_GH38_3151_MONOMER | -
acetyl-CoA:demethylphosphinothricin N-acetyltransferase | H(+) + CoA + N-acetyl demethylphosphinothricin <-> acetyl-CoA(4-) + demethyl-phosphinothricin | intracellular | 2.3.1.- | BamMC406_1028 or BamMC406_4517 | -
R04249 | (2-aminoethyl)phosphonic acid zwitterion <-> 1-hydroxy-2-aminoethylphosphonic acid | intracellular | 1.1.99.- | BamMC406_2981 or BamMC406_3506 or BamMC406_4657 | -
(2-Aminoethyl)phosphonate:pyruvate aminotransferase | (2-aminoethyl)phosphonic acid zwitterion + pyruvate <-> L-alanine zwitterion + phosphonoacetaldehyde | intracellular | 2.6.1.37 | BamMC406_4014 or BamMC406_5190 or MetaCyc_GH38_4091_MONOMER or MetaCyc_GH38_5273_MONOMER | -
2-Phosphonoacetaldehyde phosphonohydrolase | H2O + phosphonoacetaldehyde <-> H(+) + acetaldehyde + phosphate | intracellular | 3.11.1.1 | MetaCyc_GH38_5273_MONOMER | -

Subsystem: Phosphonate and phosphinate metabolism